Protein biosynthesis > ribosome biogenesis > small ribosomal subunit (SSU) > SSU processome > pre-40S ribosomal subunit nuclear assembly > assembly factor (Sof1)
Lupinus albus, MapMan bin assignment (PLAZA 5.0)

Identifier: 17.1.3.2.1.7
Parent bin: Protein biosynthesis > ribosome biogenesis > small ribosomal subunit (SSU) > SSU processome > pre-40S ribosomal subunit nuclear assembly

Genes assigned to this bin (1):
- Lalb_Chr25g0280621
